A KEGG organism pathway
Organism: Cololabis saira (Pacific saury) (Eukaryotes > Animals > Fishes > other Teleostei)
Projected from a reference pathway through KEGG orthologs, so not all of it need apply to this organism.

Reactions
cis-4-Hydroxy-D-proline => 1-Pyrroline-4-hydroxy-2-carboxylate. cis-4-Hydroxy-D-proline + Oxygen <=> 1-Pyrroline-4-hydroxy-2-carboxylate + Hydrogen peroxide (R04221, EC 1.4.3.3). Catalysed by D-amino-acid oxidase: 133450479.
D-Ornithine => 5-Amino-2-oxopentanoic acid. D-Ornithine + H2O + Oxygen <=> 5-Amino-2-oxopentanoic acid + Ammonia + Hydrogen peroxide (R02457, EC 1.4.3.3). Catalysed by D-amino-acid oxidase: 133450479.
D-Arginine => 5-Guanidino-2-oxopentanoate. D-Arginine + H2O + Oxygen <=> 5-Guanidino-2-oxopentanoate + Ammonia + Hydrogen peroxide (R02923, EC 1.4.3.3). Catalysed by D-amino-acid oxidase: 133450479.
D-Aspartate => Oxaloacetate. D-Aspartate + H2O + Oxygen <=> Oxaloacetate + Ammonia + Hydrogen peroxide (R00359, EC 1.4.3.1). Catalysed by D-aspartate oxidase: ddo (133462417).
D-Glutamine => D-Glutamate. D-Glutamine + H2O <=> D-Glutamate + Ammonia (R01579, EC 3.5.1.2). Catalysed by glutaminase: glsa (133425427), glsb (133446082), gls2b (133448353), 133456808.
D-Glutamate => 5-Oxo-D-proline. D-Glutamate <=> 5-Oxo-D-proline + H2O (R01583, EC 4.2.1.48). Catalysed by D-glutamate cyclase: dglucy (133462528).
D-Serine <=> Pyruvate. D-Serine <=> Pyruvate + Ammonia (R00221, EC 4.3.1.18). Catalysed by D-serine ammonia-lyase: zgc:162816 (133452138).
D-Proline => 1-Pyrroline-2-carboxylate. D-Proline + Oxygen <=> 1-Pyrroline-2-carboxylate + Hydrogen peroxide (R02894, EC 1.4.3.3). Catalysed by D-amino-acid oxidase: 133450479.

The pathway described above: D-Amino acid metabolism - Cololabis saira (Pacific saury)
KEGG pathway csai00470
Class: Metabolism > Metabolism of other amino acids
